Aco011363 targets (part 2 of 3)
Ananas comosus, PlantRegMap

Method: promoter scan with the factor's binding motif, no further support

Genes with the motif in their promoter, continued:
Aco010487 Aco006236 Aco002750 Aco000517 Aco013868 Aco017412 Aco027945 Aco022308 Aco004578 Aco018478 Aco006371 Aco007074 Aco029840 Aco004585 Aco009188 Aco007205 Aco022282 Aco027346 Aco003340 Aco017901 Aco026541 Aco023283 Aco015393 Aco024616 Aco014063
Aco000190 Aco014379 Aco014750 Aco022646 Aco002370 Aco023899 Aco016414 Aco005210 Aco023017 Aco002924 Aco014651 Aco014873 Aco008500 Aco023200 Aco015252 Aco008352 Aco019200 Aco016967 Aco008108 Aco020320 Aco018671 Aco011554 Aco000625 Aco007265 Aco021576
Aco019377 Aco020087 Aco030668 Aco007953 Aco025313 Aco014687 Aco012627 Aco019502 Aco024142 Aco000369 Aco009992 Aco008258 Aco009375 Aco030674 Aco030588 Aco014711 Aco010169 Aco021677 Aco011501 Aco000769 Aco027148 Aco024143 Aco015672 Aco020370 Aco006983
Aco000914 Aco005565 Aco030608 Aco010190 Aco020179 Aco005491 Aco012633 Aco031060 Aco017927 Aco018861 Aco001424 Aco022464 Aco016826 Aco022654 Aco021801 Aco016072 Aco017431 Aco011537 Aco013272 Aco018669 Aco017063 Aco010152 Aco015594 Aco015806 Aco005509
Aco016776 Aco004283 Aco011973 Aco002845 Aco006102 Aco022921 Aco012407 Aco007179 Aco011575 Aco008272 Aco018010 Aco005234 Aco018698 Aco003182 Aco013854 Aco009746 Aco014588 Aco031820 Aco003630 Aco018344 Aco023004 Aco009648 Aco017517 Aco016025 Aco001008
Aco017022 Aco016277 Aco030982 Aco015879 Aco018112 Aco019328 Aco015075 Aco024190 Aco009161 Aco006202 Aco031257 Aco021309 Aco015841 Aco004539 Aco018630 Aco024244 Aco006428 Aco029848 Aco024667 Aco013785 Aco019564 Aco008354 Aco018801 Aco016810 Aco013971
Aco009827 Aco020476 Aco022741 Aco015369 Aco002831 Aco012080 Aco017803 Aco027869 Aco020633 Aco000599 Aco005302 Aco011435 Aco022407 Aco004302 Aco008243 Aco027843 Aco004074 Aco009195 Aco017452 Aco000655 Aco009323 Aco017685 Aco029064 Aco006404 Aco015195
Aco027862 Aco004218 Aco021584 Aco021106 Aco005352 Aco012816 Aco011606 Aco028387 Aco003441 Aco019309 Aco007069 Aco008276 Aco029450 Aco016404 Aco008248 Aco002356 Aco003149 Aco026592 Aco029392 Aco018144 Aco012426 Aco006082 Aco011926 Aco017817 Aco001480
Aco009550 Aco024949 Aco011607 Aco018111 Aco010572 Aco031883 Aco003790 Aco009043 Aco014026 Aco023273 Aco018173 Aco013353 Aco014590 Aco006785 Aco003377 Aco013852 Aco020667 Aco009387 Aco009645 Aco001542 Aco016315 Aco031750 Aco014377 Aco018156 Aco006565
Aco008842 Aco031583 Aco010117 Aco015049 Aco004305 Aco007673 Aco030857 Aco013429 Aco015798 Aco011735 Aco023903 Aco010819 Aco002714 Aco013360 Aco031726 Aco020304 Aco016073 Aco000035 Aco011528 Aco029993 Aco019086 Aco011297 Aco020484 Aco019644 Aco029232
Aco003368 Aco013041 Aco001870 Aco026819 Aco023493 Aco028850 Aco006859 Aco029387 Aco023147 Aco027874 Aco021101 Aco003764 Aco031719 Aco002868 Aco008747 Aco011144 Aco005979 Aco020273 Aco010271 Aco006188 Aco024890 Aco007336 Aco007652 Aco010359 Aco010635
Aco017954 Aco018998 Aco021518 Aco000305 Aco007670 Aco004454 Aco010638 Aco031131 Aco024753 Aco008628 Aco026211 Aco014236 Aco005738 Aco024920 Aco017187 Aco011411 Aco019827 Aco022151 Aco012399 Aco006690 Aco013145 Aco005910 Aco012835 Aco013708 Aco004683
Aco003224 Aco011542 Aco009381 Aco020617 Aco030618 Aco010719 Aco000095 Aco005844 Aco031753 Aco004378 Aco022666 Aco015123 Aco009563 Aco014045 Aco014284 Aco013791 Aco013445 Aco000361 Aco025672 Aco001429 Aco019915 Aco026775 Aco025248 Aco022413 Aco007377
Aco001497 Aco015407 Aco015051 Aco005075 Aco005481 Aco004702 Aco018229 Aco005201 Aco022701 Aco017556 Aco014787 Aco020789 Aco012012 Aco001673 Aco008649 Aco006529 Aco005954 Aco019908 Aco030281 Aco001803 Aco004857 Aco013156 Aco013103 Aco006005 Aco023492
Aco000567 Aco008744 Aco006311 Aco003729 Aco021915 Aco022286 Aco013421 Aco005079 Aco006389 Aco018417 Aco012365 Aco015479 Aco018616 Aco011275 Aco003524 Aco018413 Aco008938 Aco006330 Aco010686 Aco008159 Aco023088 Aco017204 Aco015142 Aco031862 Aco002398
Aco024323 Aco020205 Aco021100 Aco025893 Aco029097 Aco011363 Aco002786 Aco021300 Aco019074 Aco027694 Aco027210 Aco006897 Aco018096 Aco019974 Aco001258 Aco001707 Aco013667 Aco000330 Aco006224 Aco026896 Aco005692 Aco013738 Aco014701 Aco008483 Aco022507
Aco018218 Aco007413 Aco007909 Aco020897 Aco002040 Aco018904 Aco015030 Aco016061 Aco013231 Aco005010 Aco001570 Aco022930 Aco024613 Aco026167 Aco012100 Aco017523 Aco024739 Aco029230 Aco004893 Aco016592 Aco008211 Aco015390 Aco029894 Aco010527 Aco000288
Aco019456 Aco021965 Aco001155 Aco002518 Aco025746 Aco017432 Aco019625 Aco005983 Aco007586 Aco028591 Aco007769 Aco003691 Aco002982 Aco017148 Aco009613 Aco002230 Aco009890 Aco022753 Aco024878 Aco014818 Aco008741 Aco017482 Aco015174 Aco014243 Aco023505
Aco018722 Aco003153 Aco000612 Aco004475 Aco031163 Aco022501 Aco010285 Aco007850 Aco012126 Aco017496 Aco021932 Aco030466 Aco020195 Aco011757 Aco008342 Aco020280 Aco017050 Aco000286 Aco021931 Aco000829 Aco015366 Aco009792 Aco017957 Aco003922 Aco008775
Aco008251 Aco010354 Aco009996 Aco010739 Aco000624 Aco002671 Aco000884 Aco001384 Aco023003 Aco024698 Aco015321 Aco012935 Aco012270 Aco023695 Aco021866 Aco004073 Aco000165 Aco021227 Aco013352 Aco009131 Aco013516 Aco016257 Aco019036 Aco026473 Aco022664
Aco021134 Aco018082 Aco014099 Aco029277 Aco009567 Aco010723 Aco019316 Aco022393 Aco029730 Aco015079 Aco029513 Aco018703 Aco020847 Aco000167 Aco030259 Aco029904 Aco025907 Aco007930 Aco000192 Aco009423 Aco008189 Aco021102 Aco004710 Aco029832 Aco023550
Aco029831 Aco000953 Aco017408 Aco003683 Aco006176 Aco016689 Aco023600 Aco002248 Aco028722 Aco023107 Aco002204 Aco014304 Aco022153 Aco014906 Aco001712 Aco030223 Aco016583 Aco025903 Aco028872 Aco005172 Aco005418 Aco020155 Aco021814 Aco006946 Aco015210
Aco017363 Aco011401 Aco004143 Aco001154 Aco005926 Aco016614 Aco010254 Aco023538 Aco018400 Aco026630 Aco018817 Aco021417 Aco018899 Aco004485 Aco026758 Aco025090 Aco022220 Aco002548 Aco006729 Aco022910 Aco015328 Aco011655 Aco004320 Aco006520 Aco015733
Aco004004 Aco014782 Aco020034 Aco015847 Aco006448 Aco016999 Aco011413 Aco029911 Aco011244 Aco031099 Aco020049 Aco010731 Aco011430 Aco002442 Aco008662 Aco003477 Aco028029 Aco025155 Aco001288 Aco002352 Aco025394 Aco001846 Aco006869 Aco001076 Aco026620
Aco014671 Aco024411 Aco006970 Aco021375 Aco017236 Aco009963 Aco000858 Aco008966 Aco019799 Aco024330 Aco007215 Aco011374 Aco007054 Aco011546 Aco009796 Aco011584 Aco003443 Aco028667 Aco007050 Aco016071 Aco024814 Aco026435 Aco001479 Aco007573 Aco018180
Aco008902 Aco014211 Aco001058 Aco009951 Aco031323 Aco008096 Aco012830 Aco015547 Aco013195 Aco010760 Aco003836 Aco015372 Aco006256 Aco009867 Aco021935 Aco006316 Aco026959 Aco015616 Aco006463 Aco015895 Aco009367 Aco031213 Aco001808 Aco013830 Aco023279
Aco011526 Aco010611 Aco019794 Aco029684 Aco024595 Aco011990 Aco018830 Aco024205 Aco005727 Aco007340 Aco000426 Aco014461 Aco011671 Aco011372 Aco017806 Aco020479 Aco031635 Aco019421 Aco006275 Aco012405 Aco027261 Aco017958 Aco000941 Aco000074 Aco016411
Aco006569 Aco020586 Aco016644 Aco020681 Aco021352 Aco009990 Aco027545 Aco009439 Aco014956 Aco022108 Aco008878 Aco017748 Aco009627 Aco000518 Aco024316 Aco005771 Aco011956 Aco030479 Aco026062 Aco015374 Aco019807 Aco012801 Aco005789 Aco012724 Aco013443
Aco008104 Aco024335 Aco019821 Aco006287 Aco006858 Aco008156 Aco010183 Aco013007 Aco007411 Aco001390 Aco005582 Aco011667 Aco014637 Aco019259 Aco013587 Aco020405 Aco018641 Aco014305 Aco019310 Aco022604 Aco023323 Aco006320 Aco022429 Aco031021 Aco020014
Aco007337 Aco013565 Aco015831 Aco027221 Aco017374 Aco018864 Aco000965 Aco006710 Aco010750 Aco013185 Aco000643 Aco013610 Aco015679 Aco013881 Aco030956 Aco002115 Aco004503 Aco025495 Aco025303 Aco011552 Aco001404 Aco001916 Aco024027 Aco015266 Aco019498
Aco007669 Aco001286 Aco011897 Aco028694 Aco006495 Aco016307 Aco014253 Aco003908 Aco012021 Aco023823 Aco012455 Aco001932 Aco007495 Aco028790 Aco026138 Aco016474 Aco026497 Aco011055 Aco003126 Aco008694 Aco004576 Aco008063 Aco002943 Aco007559 Aco012134
Aco013248 Aco016480 Aco004166 Aco000196 Aco009244 Aco016847 Aco001525 Aco017183 Aco021832 Aco012256 Aco029396 Aco009839 Aco002301 Aco020856 Aco008840 Aco026350 Aco004313 Aco016238 Aco008660 Aco025123 Aco008796 Aco024108 Aco030055 Aco002107 Aco023990
Aco000079 Aco000139 Aco016200 Aco013299 Aco022394 Aco012420 Aco012750 Aco019195 Aco017825 Aco017911 Aco008160 Aco030389 Aco018799 Aco012707 Aco017007 Aco029371 Aco008186 Aco020025 Aco030264 Aco000584 Aco003451 Aco020714 Aco004807 Aco028372 Aco009351
Aco010810 Aco016711 Aco005989 Aco014275 Aco020407 Aco004811 Aco018396 Aco026873 Aco001447 Aco027760 Aco023086 Aco017662 Aco031495 Aco001861 Aco017766 Aco012438 Aco022480 Aco002331 Aco012367 Aco007060 Aco006427 Aco012374 Aco022861 Aco018072 Aco010778
Aco006450 Aco016643 Aco030795 Aco023061 Aco004588 Aco000039 Aco024395 Aco017010 Aco006014 Aco013938 Aco003753 Aco000653 Aco022223 Aco008206 Aco023545 Aco012999 Aco031892 Aco000833 Aco005000 Aco009137 Aco004694 Aco018159 Aco014104 Aco003254 Aco016350
Aco009674 Aco030726 Aco030953 Aco019308 Aco010606 Aco012340 Aco006118 Aco031329 Aco002221 Aco005318 Aco026657 Aco004698 Aco023400 Aco017445 Aco019874 Aco012956 Aco018537 Aco005751 Aco007644 Aco003842 Aco028616 Aco003802 Aco020522 Aco027060 Aco007993
Aco022077 Aco014843 Aco008674 Aco022288 Aco017294 Aco029407 Aco019112 Aco018812 Aco015640 Aco000739 Aco028550 Aco015401 Aco012187 Aco028967 Aco009723 Aco006536 Aco008512 Aco009062 Aco020508 Aco007605 Aco006374 Aco002584 Aco002232 Aco027719 Aco014513
Aco005985 Aco002744 Aco013755 Aco016219 Aco017066 Aco027796 Aco022397 Aco018816 Aco026733 Aco024684 Aco014286 Aco010515 Aco010556 Aco003856 Aco004200 Aco013374 Aco025324 Aco014533 Aco008569 Aco015699 Aco003421 Aco009664 Aco015793 Aco020654 Aco004895
Aco028401 Aco008007 Aco001857 Aco005682 Aco008269 Aco028887 Aco007404 Aco021572 Aco016222 Aco015434 Aco000153 Aco016134 Aco017248 Aco004952 Aco028644 Aco002543 Aco012337 Aco002321 Aco029698 Aco026872 Aco028952 Aco011998 Aco029480 Aco001294 Aco011066
Aco016006 Aco001603 Aco003632 Aco003779 Aco028336 Aco027707 Aco014289 Aco011638 Aco024115 Aco012926 Aco005641 Aco001354 Aco007478 Aco017950 Aco021242 Aco012073 Aco027508 Aco022795 Aco027994 Aco023482 Aco011581 Aco006779 Aco029046 Aco002697 Aco012366
Aco006664 Aco015149 Aco024845 Aco010561 Aco030366 Aco011920 Aco000557 Aco004961 Aco001518 Aco019054 Aco020922 Aco015095 Aco015581 Aco015182 Aco023645 Aco025072 Aco012915 Aco013536 Aco029370 Aco008758 Aco008179 Aco010276 Aco026573 Aco016908 Aco009836
Aco018384 Aco002112 Aco006430 Aco024057 Aco009216 Aco013182 Aco024225 Aco005355 Aco013013 Aco001405 Aco013369 Aco011851 Aco016345 Aco013541 Aco013422 Aco006498 Aco002782 Aco006675 Aco027416 Aco001340 Aco022543 Aco008548 Aco000883 Aco016213 Aco012913
Aco001841 Aco019232 Aco026681 Aco020478 Aco019511 Aco017512 Aco011306 Aco004901 Aco017933 Aco002536 Aco015243 Aco017136 Aco013274 Aco003783 Aco030503 Aco015296 Aco001193 Aco006534 Aco019093 Aco019522 Aco006468 Aco019469 Aco013143 Aco022075 Aco015689
Aco011234 Aco018579 Aco023141 Aco017630 Aco022221 Aco029329 Aco009630 Aco002681 Aco010762 Aco027128 Aco013616 Aco017139 Aco019384 Aco009546 Aco011416 Aco005229 Aco025521 Aco001599 Aco008731 Aco005144 Aco015052 Aco007548 Aco027797 Aco022625 Aco025393
Aco025309 Aco001366 Aco014601 Aco031815 Aco018063 Aco005507 Aco004929 Aco027467 Aco000337 Aco010315 Aco030863 Aco004573 Aco019686 Aco007083 Aco007134 Aco029972 Aco000996 Aco007592 Aco007650 Aco017494 Aco010188 Aco018697 Aco027964 Aco001886 Aco004437
Aco014090 Aco015385 Aco017607 Aco001475 Aco009280 Aco012271 Aco006474 Aco014492 Aco012113 Aco007888 Aco015614 Aco009345 Aco027367 Aco022552 Aco006988 Aco005020 Aco006101 Aco003567 Aco029620 Aco012095 Aco024250 Aco010075 Aco005026 Aco015734 Aco001844
Aco015280 Aco001995 Aco021752 Aco017831 Aco007581 Aco009405 Aco019059 Aco004018 Aco006514 Aco004388 Aco015248 Aco015200 Aco017585 Aco031025 Aco030612 Aco017326 Aco024847 Aco024270 Aco018354 Aco013311 Aco000565 Aco011746 Aco031667 Aco011004 Aco023811
Aco019020 Aco031445 Aco006571 Aco023042 Aco027061 Aco019554 Aco025193 Aco018382 Aco007917 Aco021369 Aco031645 Aco002346 Aco023228 Aco019689 Aco012892 Aco016249 Aco005392 Aco005516 Aco014778 Aco018220 Aco025872 Aco004346 Aco026904 Aco021868 Aco016708
Aco009321 Aco001332 Aco022722 Aco023451 Aco016737 Aco027975 Aco015535 Aco014670 Aco000010 Aco029500 Aco027892 Aco015128 Aco005311 Aco024022 Aco001283 Aco010753 Aco005501 Aco013192 Aco011186 Aco018810 Aco029039 Aco005334 Aco024021 Aco015002 Aco011833
Aco013874 Aco009725 Aco000089 Aco013705 Aco010934 Aco026531 Aco011822 Aco010362 Aco031158 Aco000661 Aco000827 Aco001907 Aco001622 Aco014593 Aco002491 Aco008838 Aco006822 Aco018141 Aco007824 Aco006944 Aco002339 Aco003686 Aco010816 Aco011198 Aco015421
Aco007856 Aco028873 Aco031601 Aco023264 Aco007647 Aco007955 Aco028353 Aco000358 Aco016757 Aco015600 Aco002537 Aco014321 Aco017156 Aco004100 Aco013492 Aco017541 Aco013563 Aco016142 Aco022325 Aco024343 Aco029301 Aco007195 Aco022179 Aco013528 Aco015724
Aco030875 Aco003989 Aco010279 Aco008931 Aco022933 Aco014996 Aco029147 Aco018143 Aco011744 Aco018436 Aco008580 Aco020875 Aco005556 Aco010087 Aco028138 Aco009985 Aco006548 Aco001359 Aco031043 Aco029792 Aco021553 Aco021114 Aco006891 Aco004500 Aco000402
Aco018477 Aco011837 Aco013045 Aco013862 Aco012823 Aco008225 Aco018250 Aco018259 Aco018518 Aco006407 Aco022216 Aco006150 Aco010088 Aco027095 Aco011029 Aco024262 Aco007576 Aco003087 Aco017090 Aco016192 Aco010096 Aco026902 Aco020971 Aco031152 Aco014989
Aco024697 Aco015244 Aco021050 Aco031615 Aco030012 Aco024390 Aco015121 Aco020201 Aco003555 Aco001975 Aco015890 Aco008321 Aco010500 Aco001498 Aco023621 Aco008043 Aco021534 Aco017604 Aco006608 Aco029183 Aco022934 Aco008764 Aco007258 Aco004853 Aco009157
Aco013127 Aco025811 Aco021980 Aco003099 Aco029025 Aco008050 Aco003735 Aco009028 Aco003171 Aco031384 Aco026670 Aco016515 Aco017051 Aco017683 Aco000667 Aco021047 Aco023509 Aco023525 Aco029581 Aco008496 Aco020017 Aco017120 Aco000175 Aco002324 Aco020772
Aco022001 Aco019772 Aco013668 Aco026000 Aco015742 Aco003083 Aco004529 Aco027466 Aco009033 Aco019682 Aco019945 Aco003383 Aco002713 Aco012938 Aco023130 Aco019313 Aco005584 Aco000238 Aco004860 Aco014740 Aco029087 Aco022944 Aco005093 Aco014425 Aco010905
Aco025078 Aco020934 Aco027087 Aco002555 Aco001553 Aco000084 Aco003560 Aco016691 Aco023188 Aco011460 Aco023489 Aco010838 Aco023418 Aco003264 Aco031809 Aco011031 Aco013335 Aco030414 Aco005300 Aco027977 Aco005417 Aco030630 Aco018185 Aco027365 Aco016432
Aco002627 Aco030485 Aco018871 Aco003033 Aco018107 Aco010447 Aco009310 Aco001209 Aco022217 Aco021908 Aco013916 Aco016496 Aco004464 Aco016361 Aco005337 Aco014973 Aco006941 Aco000094 Aco004224 Aco020945 Aco002306 Aco002741 Aco012626 Aco018251 Aco011806
Aco002421 Aco013002 Aco012655 Aco020514 Aco002492 Aco028721 Aco016513 Aco017489 Aco030298 Aco017179 Aco008952 Aco018266 Aco018531 Aco022355 Aco011067 Aco029634 Aco007295 Aco019852 Aco011056 Aco003589 Aco026565 Aco007191 Aco000182 Aco009599 Aco027137
Aco000066 Aco018613 Aco023039 Aco014988 Aco024258 Aco018149 Aco009029 Aco015131 Aco025915 Aco008903 Aco023543 Aco001304 Aco007466 Aco006140 Aco015782 Aco009823 Aco030499 Aco024292 Aco005748 Aco009371 Aco008606 Aco002642 Aco025422 Aco028480 Aco021238
Aco025725 Aco026421 Aco007370 Aco001853 Aco011385 Aco005737 Aco012404 Aco020535 Aco008772 Aco003941 Aco003496 Aco006456 Aco007692 Aco012328 Aco015469 Aco000452 Aco025392 Aco011023 Aco012574 Aco006341 Aco025794 Aco009740 Aco010766 Aco004311 Aco007835
Aco012822 Aco018905 Aco017395 Aco031564 Aco001251 Aco007092 Aco005111 Aco009156 Aco029648 Aco008693 Aco013014 Aco018857 Aco021526 Aco004024 Aco011295 Aco014062 Aco012317 Aco003484 Aco016925 Aco014599 Aco012258 Aco000101 Aco004752 Aco019260 Aco021231
Aco004601 Aco008516 Aco024874 Aco026858 Aco007790 Aco018239 Aco009762 Aco030344 Aco006709 Aco003945 Aco020558 Aco016203 Aco011959 Aco019118 Aco030107 Aco017991 Aco003807 Aco010284 Aco028249 Aco013187 Aco006899 Aco014846 Aco008314 Aco026352 Aco000009
Aco010944 Aco025022 Aco020315 Aco017155 Aco011899 Aco015764 Aco006473 Aco026644 Aco015444 Aco016654 Aco001201 Aco017637 Aco005690 Aco029534 Aco016154 Aco018157 Aco012884 Aco014700 Aco025569 Aco029639 Aco007861 Aco000693 Aco016169 Aco001477 Aco026263
Aco021627 Aco003761 Aco024033 Aco012866 Aco007113 Aco028691 Aco014612 Aco015381 Aco003019 Aco024325 Aco009413 Aco031221 Aco021595 Aco005943 Aco026886 Aco001237 Aco017853 Aco027684 Aco004560 Aco031748 Aco001301 Aco018090 Aco019735 Aco018109 Aco021124
Aco014978 Aco024148 Aco010486 Aco014287 Aco007937 Aco013909 Aco002688 Aco007551 Aco022941 Aco008755 Aco011823 Aco022675 Aco000387 Aco015446 Aco019087 Aco013545 Aco015738 Aco001611 Aco005038 Aco024109 Aco011475 Aco008525 Aco027842 Aco014358 Aco002289
Aco011609 Aco013385 Aco023082 Aco008650 Aco009986 Aco012451 Aco005657 Aco003948 Aco016336 Aco003500 Aco026020 Aco017822 Aco003830 Aco007476 Aco013985 Aco029821 Aco027262 Aco006648 Aco007305 Aco016472 Aco005839 Aco018176 Aco018118 Aco019771 Aco024950
Aco014677 Aco010996 Aco021318 Aco017816 Aco007893 Aco031460 Aco023106 Aco001541 Aco008399 Aco007507 Aco017805 Aco016945 Aco018980 Aco019302 Aco012222 Aco001640 Aco028572 Aco027311 Aco016896 Aco000882 Aco014034 Aco008079 Aco018632 Aco007568 Aco031519
Aco011859 Aco000994 Aco015633 Aco010435 Aco010548 Aco015826 Aco000491 Aco000816 Aco009073 Aco001468 Aco022300 Aco026250 Aco014618 Aco000634 Aco007375 Aco031227 Aco011563 Aco031352 Aco001770 Aco011714 Aco012597 Aco029050 Aco002214 Aco008021 Aco016021
Aco013954 Aco003554 Aco019460 Aco007954 Aco016028 Aco011681 Aco003079 Aco012767 Aco026868 Aco017898 Aco007418 Aco006218 Aco013417 Aco003747 Aco001245 Aco017534 Aco019793 Aco029671 Aco000579 Aco003754 Aco002774 Aco005704 Aco007885 Aco013722 Aco025806
Aco013368 Aco031730 Aco022958 Aco022759 Aco002785 Aco026696 Aco004164 Aco024090 Aco029814 Aco001968 Aco011336 Aco019628 Aco030893 Aco013446 Aco030898 Aco021405 Aco019024 Aco003621 Aco013886 Aco020601 Aco008666 Aco031530 Aco017754 Aco012807 Aco023813
Aco011089 Aco006934 Aco026559 Aco003400 Aco027283 Aco015730 Aco029498 Aco026226 Aco016141 Aco013349 Aco016553 Aco031627 Aco028342 Aco031244 Aco018438 Aco004436 Aco004674 Aco030492 Aco020737 Aco023195 Aco031857 Aco028288 Aco013679 Aco005317 Aco008832
Aco007833 Aco021848 Aco023196 Aco017537 Aco003081 Aco019778 Aco000782 Aco014936 Aco021543 Aco002154 Aco005511 Aco008573 Aco015338 Aco022791 Aco017430 Aco005956 Aco007721 Aco007334 Aco017440 Aco020362 Aco024929 Aco026193 Aco028880 Aco010217 Aco000073
Aco012144 Aco007873 Aco005651 Aco007511 Aco004587 Aco014140 Aco001435 Aco000264 Aco002514 Aco025446 Aco022693 Aco006171 Aco013594 Aco019606 Aco012064 Aco004866 Aco025575 Aco019334 Aco016673 Aco004460 Aco026740 Aco030455 Aco014640 Aco017834 Aco022297
Aco006461 Aco006348 Aco022735 Aco009384 Aco001637 Aco019459 Aco011683 Aco007178 Aco011469 Aco009411 Aco005350 Aco002986 Aco011910 Aco008981 Aco026432 Aco016185 Aco031737 Aco025499 Aco010906 Aco011610 Aco019231 Aco015771 Aco017378 Aco014864 Aco026058
Aco010878 Aco005854 Aco013478 Aco002111 Aco009495 Aco010288 Aco006027 Aco003743 Aco016942 Aco001473 Aco021128 Aco016054 Aco007341 Aco007796 Aco011715 Aco006045 Aco005211 Aco021488 Aco007053 Aco017014 Aco009689 Aco017993 Aco027170 Aco023598 Aco020448
Aco010337 Aco029432 Aco028708 Aco005103 Aco013354 Aco007047 Aco023310 Aco028366 Aco006747 Aco009734 Aco008721 Aco012486 Aco002122 Aco026781 Aco000710 Aco019228 Aco003309 Aco015676 Aco015217 Aco020739 Aco003364 Aco009270 Aco019301 Aco017686 Aco011568
Aco009472 Aco028782 Aco006089 Aco030766 Aco020338 Aco017336 Aco001049 Aco004316 Aco006408 Aco018198 Aco019238 Aco006819 Aco015694 Aco007970 Aco009214 Aco030705 Aco019992 Aco016136 Aco015177 Aco022623 Aco009304 Aco009531 Aco000746 Aco013700 Aco006801
Aco005887 Aco030647 Aco023993 Aco022707 Aco027746 Aco010489 Aco000559 Aco019368 Aco015628 Aco010714 Aco010083 Aco000727 Aco025501 Aco011864 Aco003304 Aco022918 Aco001621 Aco006953 Aco006426 Aco005134 Aco012749 Aco002216 Aco007042 Aco011445 Aco016678
Aco001771 Aco017449 Aco013818 Aco021653 Aco010352 Aco002954 Aco018744 Aco023128 Aco019240 Aco027640 Aco019691 Aco029825 Aco022655 Aco004419 Aco016791 Aco000427 Aco011520 Aco011412 Aco004580 Aco001024 Aco014018 Aco019626 Aco007546 Aco006409 Aco017734
Aco004607 Aco021683 Aco010999 Aco019878 Aco010650 Aco021130 Aco007549 Aco007233 Aco007862 Aco004181 Aco030049 Aco003759 Aco000521 Aco005284 Aco016702 Aco001362 Aco026680 Aco015661 Aco011032 Aco016148 Aco001080 Aco029083 Aco014713 Aco013690 Aco026448
Aco013084 Aco029952 Aco006241 Aco009130 Aco000158 Aco017290 Aco018348 Aco005585 Aco027425 Aco017978 Aco020555 Aco010722 Aco009730 Aco017457 Aco016274 Aco011139 Aco024463 Aco005847 Aco023260 Aco013626 Aco012458 Aco008586 Aco002710 Aco011245 Aco019078
Aco021615 Aco007407 Aco000401 Aco000984 Aco024424 Aco022957 Aco031841 Aco008770 Aco000695 Aco026312 Aco019076 Aco020336 Aco016133 Aco031016 Aco005791 Aco007649 Aco011866 Aco027575 Aco001520 Aco012060 Aco013278 Aco017535 Aco015157 Aco012356 Aco024743
Aco010204 Aco026120 Aco014017 Aco012535 Aco002511 Aco021620 Aco002557 Aco010143 Aco010518 Aco029830 Aco014938 Aco012507 Aco018706 Aco004712 Aco030396 Aco001854 Aco015735 Aco003816 Aco015610 Aco004641 Aco024996 Aco012298 Aco014312 Aco025800 Aco010641
Aco028477 Aco011091 Aco015585 Aco017824 Aco028303 Aco021368 Aco023642 Aco001263 Aco004531 Aco001073 Aco016986 Aco010228 Aco027069 Aco012088 Aco018043 Aco002783 Aco009153 Aco018992 Aco000229 Aco003624 Aco030273 Aco004162 Aco017663 Aco030626 Aco013213
Aco009452 Aco002272 Aco018916 Aco001355 Aco006947 Aco002436 Aco000390 Aco007946 Aco006393 Aco000613 Aco012694 Aco010715 Aco004415 Aco023814 Aco020728 Aco023853 Aco004680 Aco025502 Aco020941 Aco018023 Aco013615 Aco000321 Aco017533 Aco000901 Aco029502
Aco025081 Aco003607 Aco003700 Aco019401 Aco007327 Aco025261 Aco009506 Aco001333 Aco021360 Aco022276 Aco011361 Aco004019 Aco023864 Aco030954 Aco016961 Aco025859 Aco007913 Aco005544 Aco009914 Aco013474 Aco028116 Aco013137 Aco000055 Aco017088 Aco021153
Aco014118 Aco000689 Aco006472 Aco013382 Aco028513 Aco026893 Aco002882 Aco014073 Aco019252 Aco014926 Aco009226 Aco002255 Aco017130 Aco012637 Aco027680 Aco009260 Aco020215 Aco013889 Aco021778 Aco008801 Aco002433 Aco012901 Aco022164 Aco021302 Aco031823
